A KEGG organism pathway
Organism: Ensifer adhaerens OV14 (Prokaryotes > Bacteria > Alphaproteobacteria > Ensifer)
Derived from the reference map by orthology, which does not show that the pathway is active here.

Reactions
* di-trans,poly-cis-Undecaprenyl diphosphate => di-trans,poly-cis-Undecaprenyl phosphate. di-trans,poly-cis-Undecaprenyl diphosphate + H2O <=> di-trans,poly-cis-Undecaprenyl phosphate + Orthophosphate (R05627, EC 3.6.1.27). Catalysed by undecaprenyl-diphosphatase: OV14_1219.

The pathway described above: Teichoic acid biosynthesis - Ensifer adhaerens OV14
KEGG pathway ead00552
Class: Metabolism > Glycan biosynthesis and metabolism

Teichoic acids (TAs) are a class of cell surface glycopolymers found in the cell wall of Gram-positive bacteria. They are anionic polymers consisting of glycerol phosphate (GroP) or ribitol phosphate (RboP) repeat units linked by phosphodiester bonds. There are two types of teichoic acids: wall teichoic acid (WTA), which is attached to peptidoglycan by a disaccharide linkage unit, and lipoteichoic acid (LTA), which is attached to the plasma membrane by the Glc-DAG anchor. The repat units of both WTA and LTA may further be modified by glycosyl residues and/or D-alanine esters, generating structural variations.
